AGORA2 Butyrivibrio crossotus DSM 2876: NAD metabolism
Organism: Butyrivibrio crossotus DSM 2876
9 reactions and 7 genes.

reaction | equation | compartment | EC | gene rule | PMID
NAD Kinase | ATP + NAD+ → ADP + H+ + NADP+ | cytosol | 2.7.1.23 | 511680.4.peg.1511 | -
NAD kinase (dTTP) | dTTP + NAD+ → dTDP + H+ + NADP+ | cytosol | 2.7.1.23 | 511680.4.peg.1511 | -
Purine-Nucleoside Phosphorylase | phosphate + N-Ribosylnicotinamide ⇌ H+ + Nicotinamide + alpha-D-Ribose 1-phosphate | cytosol | 2.4.2.-, 2.4.2.1 | 511680.4.peg.342 | -
nicotinamidase | H2O + Nicotinamide → Nicotinate + Ammonium | cytosol | 3.5.1.19 | 511680.4.peg.29 | -
NAPRTase | H+ + Nicotinate + 5-Phospho-alpha-D-ribose 1-diphosphate → Nicotinate D-ribonucleotide + Diphosphate | cytosol | 2.4.2.11 | 511680.4.peg.28 | -
Nicotinate-Nucleotide Adenylyltransferase | ATP + H+ + Nicotinate D-ribonucleotide → Deamino-NAD+ + Diphosphate | cytosol | 2.7.7.1, 2.7.7.18 | 511680.4.123.peg | -
NAD synthase (nh3) | ATP + Deamino-NAD+ + Ammonium → AMP + H+ + NAD+ + Diphosphate | cytosol | 6.3.1.5, 6.3.5.1 | 511680.4.1797.peg | -
NAD Synthase (Glutamine-Hydrolysing) | ATP + Deamino-NAD+ + L-glutamine + H2O → AMP + L-glutamate + H+ + NAD+ + Diphosphate | cytosol | 6.3.5.1 | 511680.4.peg.1797 | -
nucleotide phosphatase | H+ + Nicotinate + alpha-D-Ribose 1-phosphate ⇌ Nicotinate D-ribonucleoside + phosphate | cytosol | 2.4.2.1 | 511680.4.peg.342 | -

Genes: 511680.4.peg.1511, 511680.4.1797.peg, 511680.4.peg.1797, 511680.4.peg.28, 511680.4.peg.29, 511680.4.123.peg, 511680.4.peg.342